A KEGG organism pathway
Organism: Apodemus sylvaticus (European woodmouse) (Eukaryotes > Animals > Mammals > Rodents)
Projected from a reference pathway through KEGG orthologs, so not all of it need apply to this organism.

## Interactions and regulation (reference wiring, genes placed by orthology)
- Vamp1/Vamp2/Vamp3 activates the complex of Snap23 + Stx1a group (Stx1a, Stx2, Stx1b, Stx3, Stx4, 127674536 [STX1B_2_3]).
- Vamp4 activates the complex of Snap23 + Stx1a group.
- Vamp4 activates the complex of Stx16 + Stx6 + Vti1a/Vti1b.
- Ykt6 activates the complex of Vti1a/Vti1b + Stx7.
- Bet1/Bet1l activates the complex of Sec22b + Gosr2 + Stx5.
- Sec22b activates the complex of Bnip1 + Use1 + Stx18.

## Genes
- Stx1a (127672783): syntaxin 1A [K04560]
- Stx2 (127672556): (RefSeq) syntaxin-2 isoform X1 [K08486]
- 127674536: syntaxin-3-like [K08486]
- Stx1b (127679690): (RefSeq) syntaxin-1B [K08486]
- Stx3 (127689783): (RefSeq) syntaxin-3 isoform X1 [K08486]
- Stx19 (127666015): syntaxin 11 [K08487]
- Stx11 (127673610): syntaxin 11 [K08487]
- Stx7 (127673599): (RefSeq) syntaxin-7 [K08488]
- Stx16 (127686335): syntaxin 16 [K08489]
- Stx5 (127691064): syntaxin 5 [K08490]
- Stx17 (127680787): syntaxin 17 [K08491]
- Stx18 (127695905): syntaxin 18 [K08492]
- Vti1a (127685836): vesicle transport through interaction with t-SNAREs 1 [K08493]
- Vti1b (127687197): vesicle transport through interaction with t-SNAREs 1 [K08493]
- Gosr1 (127693823): Golgi SNAP receptor complex member 1 [K08495]
- Gosr2 (127693906): Golgi SNAP receptor complex member 2 [K08496]
- Bnip1 (127694151): protein transport protein SEC20 [K08497]
- Stx6 (127697234): syntaxin 6 [K08498]
- Bet1 (127678335): blocked early in transport 1 [K08504]
- Bet1l (127694536): blocked early in transport 1 [K08504]
- Use1 (127668895): unconventional SNARE in the endoplasmic reticulum protein 1 [K08507]
- Snap23 (127685786): (RefSeq) synaptosomal-associated protein 23 [K08508]
- Snap29 (127665761): synaptosomal-associated protein 29 [K08509]
- Vamp1 (127679218): vesicle-associated membrane protein 1 [K08510]
- Vamp8 (127678775): vesicle-associated membrane protein 8 [K08512]
- Vamp4 (127697197): vesicle-associated membrane protein 4 [K08513]
- Vamp5 (127678767): vesicle-associated membrane protein 5 [K08514]
- Vamp7 (127675179): (RefSeq) vesicle-associated membrane protein 7 isoform X1 [K08515]
- 127696517: uncharacterized protein LOC127696517 [K08515]
- Ykt6 (127696158): synaptobrevin homolog YKT6 [K08516]
- Sec22b (127682915): vesicle transport protein SEC22 [K08517]
- Stx4 (127695593): (RefSeq) syntaxin-4 [K13502]
- Vamp2 (127694690): vesicle-associated membrane protein 2 [K13504]
- Vamp3 (127681706): vesicle-associated membrane protein 3 [K13505]

Name of this pathway: SNARE interactions in vesicular transport - Apodemus sylvaticus (European woodmouse)
KEGG pathway asyl04130
Class: Genetic Information Processing > Folding, sorting and degradation
